Organism: Davidia involucrata
Source: MapMan bin assignment (PLAZA 5.0)

Genes assigned to this bin (5):
Dinv37852, Dinv11689, Dinv42411, Dinv25648, Dinv33324

MapMan bin: External stimuli response > gravity > sensing and signalling > signalling protein factor (LAZY)
Identifier: 26.3.1.2
Parent bin: External stimuli response > gravity > sensing and signalling
